Pathway: Autophagy - other - Parastagonospora nodorum
KEGG pathway pno04136
Organism: Parastagonospora nodorum (Eukaryotes > Fungi > Ascomycetes > Dothideomycetes)
The steps and any description are KEGG's general ones. This genome's genes are matched to them by orthology.
Class: Cellular Processes > Transport and catabolism

## Interactions and regulation (reference wiring, genes placed by orthology)
  SNOG_00357 binds SNOG_08245.
  SNOG_08245 binds SNOG_05260 [MLST8].
  The complex of SNOG_00357 + SNOG_08245 + SNOG_05260 [MLST8] inhibits the complex of SNOG_03344 [ULK2] + SNOG_06190 [ATG13] + SNOG_08377 [ATG11] + SNOG_15319 [ATG101] by phosphorylation.
  The complex of SNOG_00357 + SNOG_08245 + SNOG_05260 [MLST8] activates SNOG_08522 [IGBP1].
  SNOG_08522 [IGBP1] activates SNOG_08511 [PPP2C].
  SNOG_08511 [PPP2C] inhibits the complex of SNOG_03344 [ULK2] + SNOG_06190 [ATG13] + SNOG_08377 [ATG11] + SNOG_15319 [ATG101] by dephosphorylation.
  SNOG_03344 [ULK2] activates SNOG_06190 [ATG13].
  SNOG_06190 [ATG13] binds SNOG_15319 [ATG101] and SNOG_08377 [ATG11].
  SNOG_08377 [ATG11] binds SNOG_15319 [ATG101].
  SNOG_12889 [PIK3C3] activates 1-Phosphatidyl-D-myo-inositol by phosphorylation.
  SNOG_03699 [ATG10L] activates SNOG_06553 [ATG12].
  SNOG_03476 [ATG5] binds SNOG_06553 [ATG12].
  The complex of SNOG_06553 [ATG12] + SNOG_03476 [ATG5] indirectly activates SNOG_01275 [GABARAP].
  The complex of SNOG_06553 [ATG12] + SNOG_03476 [ATG5] activates SNOG_13776 [ATG3].
  SNOG_13776 [ATG3] activates SNOG_01275 [GABARAP].
  SNOG_14613 [ATG4] activates SNOG_01275 [GABARAP].
  SNOG_14613 [ATG4] inhibits the complex of SNOG_01275 [GABARAP] + Phosphatidylethanolamine.
  SNOG_14934 [ATG7] activates SNOG_06553 [ATG12] and SNOG_01275 [GABARAP].

## Genes
  SNOG_00357 (SNOG_00356): hypothetical protein [K07204]
  SNOG_08245 (SNOG_08246): hypothetical protein [K07203; EC 2.7.11.1]
  SNOG_05260: hypothetical protein [K08266]
  SNOG_03344: hypothetical protein [K08269; EC 2.7.11.1]
  SNOG_06190: hypothetical protein [K08331]
  SNOG_15319: hypothetical protein [K19730]
  SNOG_08377: hypothetical protein [K08330]
  SNOG_08522: hypothetical protein [K17606]
  SNOG_08511: hypothetical protein [K04382; EC 3.1.3.16]
  SNOG_03152: hypothetical protein [K17907]
  SNOG_11489 (SNOG_11490): hypothetical protein [K17906]
  SNOG_14035: hypothetical protein [K17908]
  SNOG_04250: hypothetical protein [K08334]
  SNOG_12889: hypothetical protein [K00914; EC 2.7.1.137]
  SNOG_14089 (SNOG_14090): hypothetical protein [K08333; EC 2.7.11.1]
  SNOG_06553: hypothetical protein [K08336]
  SNOG_03476: hypothetical protein [K08339]
  SNOG_14934: hypothetical protein [K08337]
  SNOG_03699: hypothetical protein [K17888]
  SNOG_13776: hypothetical protein [K08343]
  SNOG_01275: hypothetical protein [K08341]
  SNOG_14613: hypothetical protein [K08342; EC 3.4.22.-]
